Clusters of the STRING functional association network
Organism: Zea mays
Each line gives the genes, then the name.

A0A1D6DXJ1, A0A1D6EN69, A0A1D6F9D3, A0A1D6FGU0, A0A1D6G5U1, LOC103626704, A0A1D6H929, A0A1D6H9D1, A0A1D6I862, A0A1D6K2Y8, Pco137991, Pco138129, A0A1D6LYM2, A0A1D6MFT0, A0A1D6MFU0, A0A1D6QHT3, A0A1D6QMY6, LOC100272450, B4F7U4_MAIZE, Pco085840, B4FDK3_MAIZE, B4FFV1_MAIZE, B4FIA5_MAIZE, Umc1350, C0P4W3_MAIZE, C0P5U5_MAIZE, C0PL18_MAIZE, K7U5B0_MAIZE -> Mixed, incl. SWEET sugar transporter, and Regulation of cellular response to heat
A0A1D6DXJ1, A0A1D6EN69, A0A1D6F9D3, A0A1D6G5U1, LOC103626704, A0A1D6H9D1, Pco138129, A0A1D6QMY6, LOC100272450, B4F7U4_MAIZE, Pco085840, B4FDK3_MAIZE, B4FFV1_MAIZE, Umc1350, C0P4W3_MAIZE, C0PL18_MAIZE, K7U5B0_MAIZE -> Mixed, incl. Peroxin 13, and Vacuolar import/degradation Vid27
A0A1D6DXJ1, A0A1D6EN69, A0A1D6F9D3, A0A1D6G5U1, Pco138129, A0A1D6QMY6, B4FDK3_MAIZE, Umc1350, C0P4W3_MAIZE, C0PL18_MAIZE -> Peroxin 13, and Stress-induced protein Di19, C-terminal
A0A1D6EN69, A0A1D6F9D3, A0A1D6G5U1, Pco138129, C0PL18_MAIZE -> Peroxin 13, and Protein HEAT INTOLERANT 4
LOC103626704, LOC100272450, B4F7U4_MAIZE, Pco085840, B4FFV1_MAIZE, K7U5B0_MAIZE -> Vacuolar import/degradation Vid27, and Triose-phosphate Transporter family
A0A1D6FGU0, A0A1D6H929, A0A1D6MFT0, A0A1D6MFU0, A0A1D6QHT3, B4FIA5_MAIZE, C0P5U5_MAIZE -> Mixed, incl. SWEET sugar transporter
EREB172, AY109981, A0A1D6EYB4, A0A1D6F437, LOC103647967, A0A1D6GNG1, A0A1D6GNG5, A0A1D6H8U2, A0A1D6HLL9, A0A1D6IFU2, LOC100283333, A0A1D6JZ19, A0A1D6KJX8, LOC103643187, A0A1D6KYU6, A0A1D6KZL7, A0A1D6LGV7, A0A1D6MEN0, A0A1D6MVR0, A0A1D6NRL0, A0A1D6P215, A0A1D6P5B2, A0A1D6PRA4, A0A1D6PVZ5, LOC109945510, A0A1D6QSP7, A0A1X7YF05, B4FDU5_MAIZE, B4FHB5_MAIZE, B4FJ20_MAIZE, B4FL26_MAIZE, B4FVE5_MAIZE, Pco146189, B6TUN5_MAIZE, B6TUV8_MAIZE, B6TVQ4_MAIZE, Pco094531, B7ZY15_MAIZE, B8A3S5_MAIZE, C0HF45_MAIZE, C0PFN1_MAIZE, Pco065540, K7U342_MAIZE, K7UEA9_MAIZE, K7ULP1_MAIZE, K7V244_MAIZE, K7VEV1_MAIZE, K7VLF2_MAIZE, K7VPW5_MAIZE, ZemaCp080, maf1 -> Mostly uncharacterized, incl. ADP-ribosylation factor GTPase-activating protein AGD5/15, and Las17-binding protein actin regulator
EREB172, A0A1D6EYB4, A0A1D6GNG1, A0A1D6GNG5, A0A1D6H8U2, A0A1D6IFU2, LOC100283333, A0A1D6JZ19, A0A1D6KYU6, A0A1D6KZL7, A0A1D6LGV7, A0A1D6MVR0, A0A1D6NRL0, A0A1D6P215, A0A1D6P5B2, A0A1D6PVZ5, A0A1D6QSP7, A0A1X7YF05, B4FDU5_MAIZE, B4FHB5_MAIZE, B4FL26_MAIZE, Pco146189, B6TVQ4_MAIZE, Pco094531, B7ZY15_MAIZE, C0HF45_MAIZE, C0PFN1_MAIZE, Pco065540, K7U342_MAIZE, K7UEA9_MAIZE, K7V244_MAIZE, K7VEV1_MAIZE, K7VLF2_MAIZE, K7VPW5_MAIZE, maf1 -> Mixed, incl. ADP-ribosylation factor GTPase-activating protein AGD5/15, and Las17-binding protein actin regulator
EREB172, A0A1D6GNG1, A0A1D6GNG5, LOC100283333, A0A1D6JZ19, A0A1D6KYU6, A0A1D6KZL7, A0A1D6LGV7, A0A1D6MVR0, A0A1D6QSP7, A0A1X7YF05, B4FHB5_MAIZE, B4FL26_MAIZE, Pco146189, Pco094531, B7ZY15_MAIZE, C0HF45_MAIZE, Pco065540, K7U342_MAIZE, K7V244_MAIZE, K7VEV1_MAIZE, maf1 -> Mostly uncharacterized, incl. Plant specific mitochondrial import receptor subunit TOM20, and WPP domain-containing protein 1/2/3
EREB172, A0A1D6GNG1, A0A1D6GNG5, A0A1D6JZ19, A0A1D6KYU6, A0A1D6KZL7, A0A1D6LGV7, A0A1D6MVR0, A0A1D6QSP7, A0A1X7YF05, B4FHB5_MAIZE, B4FL26_MAIZE, B7ZY15_MAIZE, K7U342_MAIZE, K7V244_MAIZE, K7VEV1_MAIZE -> Mixed, incl. Lateral organ boundaries, LOB, and HPP family
EREB172, A0A1D6GNG5, A0A1D6KYU6, A0A1D6LGV7, A0A1D6MVR0, A0A1D6QSP7, A0A1X7YF05, B7ZY15_MAIZE, K7U342_MAIZE, K7VEV1_MAIZE -> Mixed, incl. Positive regulation of response to water deprivation, and Lateral organ boundaries, LOB
EREB172, A0A1D6KYU6, A0A1D6LGV7, B7ZY15_MAIZE, K7VEV1_MAIZE -> Lateral organ boundaries, LOB, and WAT1-related protein
A0A1D6JZ19, A0A1D6KZL7, B4FHB5_MAIZE, B4FL26_MAIZE, K7V244_MAIZE -> Mixed, incl. HPP family, and Domain in TBC and LysM domain containing proteins
LOC100283333, Pco146189, Pco094531, C0HF45_MAIZE, maf1 -> Plant specific mitochondrial import receptor subunit TOM20, and WPP domain-containing protein 1/2/3
A0A1D6H8U2, A0A1D6IFU2, A0A1D6NRL0, A0A1D6P215, A0A1D6P5B2, A0A1D6PVZ5, B4FDU5_MAIZE, C0PFN1_MAIZE, K7UEA9_MAIZE, K7VLF2_MAIZE, K7VPW5_MAIZE -> ADP-ribosylation factor GTPase-activating protein AGD5/15, and Las17-binding protein actin regulator
A0A1D6H8U2, A0A1D6P5B2, A0A1D6PVZ5, K7VLF2_MAIZE, K7VPW5_MAIZE -> ADP-ribosylation factor GTPase-activating protein AGD5/15, and Aspartic acid proteinase inhibitor
AY109981, A0A1D6F437, LOC103647967, A0A1D6HLL9, LOC103643187, A0A1D6MEN0, A0A1D6PRA4, LOC109945510, B4FJ20_MAIZE, B8A3S5_MAIZE, K7ULP1_MAIZE -> Mixed, incl. Azaguanine-like transporters, and MetI-like superfamily
A0A1D6F437, LOC103647967, A0A1D6HLL9, A0A1D6MEN0, B4FJ20_MAIZE, B8A3S5_MAIZE -> Mixed, incl. Azaguanine-like transporters, and Pyrimidine nucleobase salvage
EREB210, A0A1D6EC35, LOC103648157, A0A1D6GGB3, A0A1D6HLC1, A0A1D6JRM7, A0A1D6JRM9, A0A1D6JRN0, A0A1D6M206, A0A1D6M327, EREB34, B6UCL0_MAIZE, Cl31612_1, C0P9B0_MAIZE, EREB182, K7U098_MAIZE, K7U2X1_MAIZE, K7U5M6_MAIZE, K7UQ19_MAIZE, K7WD32_MAIZE -> Mixed, incl. AP2 domain, and Ethylene-responsive transcription factor
EREB210, A0A1D6EC35, LOC103648157, A0A1D6GGB3, A0A1D6M206, A0A1D6M327, EREB34, B6UCL0_MAIZE, C0P9B0_MAIZE, EREB182, K7U2X1_MAIZE, K7WD32_MAIZE -> Mixed, incl. AP2 domain, and Ethylene-responsive transcription factor
A0A1D6EC35, A0A1D6M327, B6UCL0_MAIZE, C0P9B0_MAIZE, K7U2X1_MAIZE -> AP2 domain, and Ethylene-activated signaling pathway
A0A1D6JRM7, Cl31612_1, K7U098_MAIZE, K7U5M6_MAIZE, K7UQ19_MAIZE -> Mixed, incl. AP2 domain, and NTF2-like domain superfamily
LOC100277137, A0A1D6FKM8, LOB19, LOC103627158, LOC103627762, A0A1D6IXR1, LOC103629370, LOC103629573, A0A1D6P998, A0A1D6QHJ6, B4FBN6_MAIZE, Cl16119_1c, B4FKL4_MAIZE, B4FQB6_MAIZE, B4FUV0_MAIZE, B6SHW4_MAIZE, B6SKV9_MAIZE, B6SM46_MAIZE, Pco127262, B6TQX6_MAIZE, B6UCG7_MAIZE, K7UA00_MAIZE, K7UXD3_MAIZE, K7V4B4_MAIZE, IDP1474, Z447F24.32 -> Mixed, incl. Protein DMP, and Regulation of receptor-mediated endocytosis
A0A1D6FKM8, LOC103627158, B4FKL4_MAIZE, B4FQB6_MAIZE, B6SHW4_MAIZE, B6SM46_MAIZE, Pco127262, B6TQX6_MAIZE, B6UCG7_MAIZE, K7UXD3_MAIZE, K7V4B4_MAIZE, IDP1474 -> Mixed, incl. Protein DMP, and GATA transcription factor 18/19/20
A0A1D6FKM8, B4FKL4_MAIZE, B4FQB6_MAIZE, B6SHW4_MAIZE, B6SM46_MAIZE, Pco127262, IDP1474 -> Mixed, incl. GATA transcription factor 18/19/20, and Protein of unknown function (DUF677)
LOB19, LOC103627762, A0A1D6IXR1, LOC103629370, LOC103629573, A0A1D6P998, A0A1D6QHJ6, B4FBN6_MAIZE, B6SKV9_MAIZE, K7UA00_MAIZE, Z447F24.32 -> Mixed, incl. Regulation of receptor-mediated endocytosis, and Protein EXORDIUM-like
LOB19, LOC103627762, LOC103629370, A0A1D6QHJ6, K7UA00_MAIZE -> Protein EXORDIUM-like, and Stem-specific protein TSJT1-like
LOC100275426, LOC103647166, A0A1D6FI02, A0A1D6G909, LOC103627226, LOC103627233, LOC103627496, LOC100382812, A0A1D6KJL1, A0A1D6KJT5, A0A1D6KNU3, LOC103643737, LOC103643744, A0A1D6L713, A0A1D6LGX1, A0A1D6M6D3, A0A1D6M9Z4, A0A1D6NL38, A0A1D6P5T3, A0A1D6Q5J8, A0A1D6QHL5, B4FB05_MAIZE, TIDP3567, B6SMM4_MAIZE, LOB15, B6U7K7_MAIZE, B6UF20_MAIZE, LOB38, Xth1, C0P9N1_MAIZE, C4JA41_MAIZE, LOB24, K7UHN0_MAIZE, K7USI8_MAIZE -> Mixed, incl. Lateral organ boundaries, LOB, and PAN domain
LOC103647166, A0A1D6FI02, LOC103627233, A0A1D6KNU3, LOC103643737, A0A1D6LGX1, A0A1D6M9Z4, A0A1D6Q5J8, A0A1D6QHL5, B4FB05_MAIZE, TIDP3567, B6SMM4_MAIZE, LOB15, B6U7K7_MAIZE, B6UF20_MAIZE, LOB38, Xth1, C0P9N1_MAIZE, C4JA41_MAIZE, LOB24, K7USI8_MAIZE -> Mixed, incl. PAN domain, and Lateral organ boundaries, LOB
LOC103647166, A0A1D6FI02, LOC103643737, A0A1D6M9Z4, TIDP3567, LOB15, B6U7K7_MAIZE, LOB38, Xth1, C4JA41_MAIZE, LOB24 -> Lateral organ boundaries, LOB, and Regulation of cellular response to hypoxia
LOC103647166, A0A1D6FI02, A0A1D6M9Z4, LOB15, B6U7K7_MAIZE, Xth1 -> Mixed, incl. Regulation of cellular response to hypoxia, and Beta-glucanase
A0A1D6E1X6, A0A1D6FGY5, A0A1D6M804, Gpm261, B6U002_MAIZE, C0PDG9_MAIZE -> Pat1-like, and Enhancer of mRNA-decapping protein 4, conserved C-terminal domain
LOC103627233, A0A1D6KNU3, A0A1D6Q5J8, B6SMM4_MAIZE, B6UF20_MAIZE, C0P9N1_MAIZE, K7USI8_MAIZE -> Mixed, incl. PAN domain, and Methyl jasmonate esterase activity
LOC100275426, A0A1D6G909, LOC103627226, LOC103627496, LOC100382812, A0A1D6KJL1, A0A1D6KJT5, LOC103643744, A0A1D6L713, A0A1D6M6D3, A0A1D6NL38, A0A1D6P5T3, K7UHN0_MAIZE -> Mixed, incl. Uncharacterized protein At4g22758-like, and Myb family transcription factor HRS1-like
LOC103627496, LOC100382812, A0A1D6KJL1, A0A1D6KJT5, LOC103643744, A0A1D6L713 -> Lateral organ boundaries, LOB, and Domain of unknown function DUF630
LOC100275426, A0A1D6G909, LOC103627226, A0A1D6P5T3, K7UHN0_MAIZE -> Uncharacterized protein At4g22758-like, and Myb family transcription factor HRS1-like
GLK53, A0A1D6E8I6, A0A1D6EQJ2, A0A1D6EQU5, Pco060133c, A0A1D6F445, A0A1D6FI90, A0A1D6FPS5, A0A1D6G6B9, A0A1D6G914, A0A1D6GPN0, Vpp1, LOC100193855, A0A1D6H371, A0A1D6H8P9, A0A1D6HAZ7, A0A1D6HBC2, A0A1D6IF43, A0A1D6IFQ4, A0A1D6IMY7, Pco143465, A0A1D6IT85, A0A1D6IVE2, A0A1D6JP55, A0A1D6JZR2, A0A1D6KCU8, A0A1D6KCX0, A0A1D6L335, A0A1D6L3U9, A0A1D6LUP4, A0A1D6M2S0, LOC111064652, A0A1D6MSC9, A0A1D6MSD1, A0A1D6MV05, A0A1D6MVG5, A0A1D6Q3P6, A0A1D6Q9G5, B4F8W0_MAIZE, B4FAT9_MAIZE, B4FJ50_MAIZE, B4FJV6_MAIZE, B6SPB5_MAIZE, Umc2531, B8A390_MAIZE, C0HIB5_MAIZE, C0PDM0_MAIZE, C0PGH1_MAIZE, K7TV12_MAIZE, bHLH82, K7VRI2_MAIZE -> Mixed, incl. Inorganic H+ pyrophosphatase, and L-amino acid transport
GLK53, A0A1D6EQJ2, A0A1D6EQU5, A0A1D6F445, A0A1D6FI90, A0A1D6FPS5, A0A1D6G6B9, A0A1D6G914, A0A1D6GPN0, Vpp1, LOC100193855, A0A1D6H8P9, A0A1D6HAZ7, A0A1D6HBC2, A0A1D6IF43, A0A1D6IFQ4, A0A1D6IMY7, Pco143465, A0A1D6IT85, A0A1D6JP55, A0A1D6JZR2, A0A1D6KCU8, A0A1D6KCX0, A0A1D6L335, A0A1D6L3U9, A0A1D6LUP4, A0A1D6M2S0, LOC111064652, A0A1D6MSC9, A0A1D6MSD1, A0A1D6MV05, A0A1D6MVG5, A0A1D6Q3P6, A0A1D6Q9G5, B4F8W0_MAIZE, B4FAT9_MAIZE, B4FJ50_MAIZE, B4FJV6_MAIZE, B6SPB5_MAIZE, Umc2531, B8A390_MAIZE, C0HIB5_MAIZE, C0PDM0_MAIZE, K7TV12_MAIZE, bHLH82, K7VRI2_MAIZE -> Mixed, incl. Inorganic H+ pyrophosphatase, and L-amino acid transport
GLK53, A0A1D6EQU5, A0A1D6G914, A0A1D6GPN0, LOC100193855, A0A1D6H8P9, A0A1D6HAZ7, A0A1D6HBC2, Pco143465, A0A1D6JZR2, A0A1D6KCU8, A0A1D6KCX0, A0A1D6L335, A0A1D6L3U9, LOC111064652, A0A1D6MSC9, A0A1D6MSD1, A0A1D6Q3P6, A0A1D6Q9G5, B4F8W0_MAIZE, K7TV12_MAIZE, bHLH82 -> Mixed, incl. Wound-induced protein WI12, and L-amino acid transport
GLK53, A0A1D6EQU5, A0A1D6GPN0, LOC100193855, A0A1D6H8P9, A0A1D6L3U9, A0A1D6MSC9, A0A1D6MSD1, B4F8W0_MAIZE, bHLH82 -> Mixed, incl. AT-rich interactive domain-containing protein 4, and BEACH domain
